Organism: Zea mays CML277
Source: MaizeGDB_E2P2_CML277 E2P2 pathway table (computationally predicted pathway/genome database)

Steps:
1. glycerone phosphate + NADH + H+ => sn-glycerol 3-phosphate + NAD+ (EC 1.1.1.8)
   enzyme: glycerol-3-phosphate dehydrogenase (NAD(+)), encoded by Zm00024ab142400, Zm00024ab144370, Zm00024ab309210, Zm00024ab360260, Zm00024ab377440
   follows step 2
2. an electron-transfer quinone + sn-glycerol 3-phosphate [in] => an electron-transfer quinol + glycerone phosphate [in] (EC 1.1.5.3; location: inner membrane (sensu Gram-negative Bacteria))
   enzyme: glycerol-3-phosphate dehydrogenase, encoded by Zm00024ab429140

Genes (6): Zm00024ab142400, Zm00024ab144370, Zm00024ab309210, Zm00024ab360260, Zm00024ab377440, Zm00024ab429140

This is the pathway glycerol-3-phosphate shuttle

Identifier: PWY-6118
Synonyms: G3P shuttle; glycerol-3-P shuttle
Pathway class: Other
Linked pathways: glycerone phosphate -> glycolysis I (from glucose 6-phosphate)
Evidence in the reference record: computational, experimental
References: PMID 2719977

Summary (from the reference record of this pathway):
The rates of oxidation and reduction of NAD and NADH must be balanced for the continuation of both catabolism and anabolism. NADH, produced in the cytosol during glycolysis, need to be oxidized to NAD+. The net NADH oxidation process in the cell occurs primarily via mitochondrial respiration. However, NADH cannot traverse the inner mitochondrial membrane [PMID 16661409]. Therefore, cytosolic reducing equivalents must be transferred to the mitochondria through metabolite shuttles that operate between the two compartments. One such shuttle is the glycerol-3-phosphate shuttle (G3P shuttle). This shuttle involves the combined actions of a cytoplasmic glycerol-3-phosphate dehydrogenase (NAD+) (EC 1.1.1.8) and a FAD-dependent mitochondrial glycerol-3-phosphate dehydrogenase (EC 1.1.5.3). The cytosolic enzyme consumes NADH during the conversion of dihydroxyacetone phosphate to sn-glycerol-3-phosphate, which can pass through the permeable mitochondrial outer membrane. sn-glycerol-3-phosphate is then reoxidized to dihydroxyacetone phosphate at the outer surface of the inner mitochondrial membrane by the mitochondrial FAD-dependent enzyme, which donates the electrons to the mitochondrial quinone pool. The dihydroxyacetone phosphate is subsequently channeled back to the cytosol. The shuttle operates in yeast, animals and plants [PMID 16415206].
